A KEGG organism pathway
Organism: Octopus bimaculoides (California two-spot octopus) (Eukaryotes > Animals > other Protostomes > Mollusks)
Genes are placed on KEGG's reference pathway by orthology. The organism may not use every step.

## Reaction sequence 1
1. Pyruvate + Thiamin diphosphate => 2-(alpha-Hydroxyethyl)thiamine diphosphate. Pyruvate + Thiamin diphosphate <=> 2-(alpha-Hydroxyethyl)thiamine diphosphate + CO2 (R00014, EC 1.2.4.1). Catalysed by pyruvate dehydrogenase E1 component subunit alpha: 106877487; pyruvate dehydrogenase E1 component subunit beta: 106879672.
2. 2-(alpha-Hydroxyethyl)thiamine diphosphate + Enzyme N6-(lipoyl)lysine <=> [Dihydrolipoyllysine-residue acetyltransferase] S-acetyldihydrolipoyllysine + Thiamin diphosphate (R03270, EC 1.2.4.1). Catalysed by pyruvate dehydrogenase E1 component subunit alpha: 106877487; pyruvate dehydrogenase E1 component subunit beta: 106879672.
3. [Dihydrolipoyllysine-residue acetyltransferase] S-acetyldihydrolipoyllysine => Acetyl-CoA + Enzyme N6-(dihydrolipoyl)lysine. Acetyl-CoA + Enzyme N6-(dihydrolipoyl)lysine <=> CoA + [Dihydrolipoyllysine-residue acetyltransferase] S-acetyldihydrolipoyllysine (R02569, EC 2.3.1.12). Catalysed by pyruvate dehydrogenase E2 component (dihydrolipoyllysine-residue acetyltransferase): 106879952, 106883148.
  Alternative to steps 1-3: Pyruvate => Acetyl-CoA. Pyruvate + CoA + NAD+ <=> Acetyl-CoA + CO2 + NADH + H+ (R00209, EC 1.2.1.104). Catalysed by pyruvate dehydrogenase E1 component subunit alpha: 106877487; pyruvate dehydrogenase E1 component subunit beta: 106879672; dihydrolipoyl dehydrogenase: 106870829; pyruvate dehydrogenase E2 component (dihydrolipoyllysine-residue acetyltransferase): 106879952, 106883148.
4. Enzyme N6-(dihydrolipoyl)lysine <=> Enzyme N6-(lipoyl)lysine. Enzyme N6-(dihydrolipoyl)lysine + NAD+ <=> Enzyme N6-(lipoyl)lysine + NADH + H+ (R07618, EC 1.8.1.4). Catalysed by dihydrolipoyl dehydrogenase: 106870829.

## Reaction sequence 2
1. Glycine + Lipoylprotein <=> [Protein]-S8-aminomethyldihydrolipoyllysine + CO2 (R03425, EC 1.4.4.2). Catalysed by glycine cleavage system P protein (glycine dehydrogenase): 106880430.
2. [Protein]-S8-aminomethyldihydrolipoyllysine + Tetrahydrofolate <=> Dihydrolipoylprotein + 5,10-Methylenetetrahydrofolate + Ammonia (R04125, EC 2.1.2.10). Catalysed by glycine cleavage system T protein (aminomethyltransferase): 106871168.
3. Dihydrolipoylprotein <=> Lipoylprotein. Dihydrolipoylprotein + NAD+ <=> Lipoylprotein + NADH + H+ (R03815, EC 1.8.1.4). Catalysed by dihydrolipoyl dehydrogenase: 106870829.
4. From the substrate of step 2: Glycine + Tetrahydrofolate => Ammonia + 5,10-Methylenetetrahydrofolate. Glycine + Tetrahydrofolate + NAD+ <=> 5,10-Methylenetetrahydrofolate + Ammonia + CO2 + NADH + H+ (R01221, EC 1.4.1.27). Catalysed by glycine cleavage system P protein (glycine dehydrogenase): 106880430; dihydrolipoyl dehydrogenase: 106870829; glycine cleavage system T protein (aminomethyltransferase): 106871168; glycine cleavage system H protein: 106871511.

## Reaction sequence 3
1. Octanoyl-[acp] => [Glycine cleavage system H]-N6-octanoyl-L-lysine. Octanoyl-[acp] + Glycine cleavage system H <=> [Glycine cleavage system H]-N6-octanoyl-L-lysine + Acyl-carrier protein (R12428, EC 2.3.1.181). Catalysed by lipoyl(octanoyl) transferase 2: 106881713.
2. [Glycine cleavage system H]-N6-octanoyl-L-lysine => Dihydrolipoylprotein. [Glycine cleavage system H]-N6-octanoyl-L-lysine + [Fe-S] cluster scaffold protein carrying a [4Fe-4S]2+ cluster + 2 S-Adenosyl-L-methionine + 2 Reduced [2Fe-2S] ferredoxin + 8 H+ <=> Dihydrolipoylprotein + [Fe-S] cluster scaffold protein + 2 Hydrogen sulfide + 4 Fe2+ + 2 L-Methionine + 2 5'-Deoxyadenosine + 2 Oxidized [2Fe-2S] ferredoxin (R12424, EC 2.8.1.8). Catalysed by lipoyl synthase: 106877879.
3. Dihydrolipoylprotein => Enzyme N6-(dihydrolipoyl)lysine. Dihydrolipoylprotein + Lipoyl-carrier protein E2 <=> Glycine cleavage system H + Enzyme N6-(dihydrolipoyl)lysine (R12432, EC 2.3.1.204). Catalysed by lipoyltransferase 1: 106883160.

## Reaction sequence 4
1. Octanoyl-[acp] => [Lipoyl-carrier protein E2]-N6-octanoyl-L-lysine. Octanoyl-[acp] + Lipoyl-carrier protein E2 <=> [Lipoyl-carrier protein E2]-N6-octanoyl-L-lysine + Acyl-carrier protein (R12427, EC 2.3.1.181). Catalysed by lipoyltransferase 1: 106883160.
2. [Lipoyl-carrier protein E2]-N6-octanoyl-L-lysine => Enzyme N6-(dihydrolipoyl)lysine. [Lipoyl-carrier protein E2]-N6-octanoyl-L-lysine + [Fe-S] cluster scaffold protein carrying a [4Fe-4S]2+ cluster + 2 S-Adenosyl-L-methionine + 2 Reduced [2Fe-2S] ferredoxin + 8 H+ <=> Enzyme N6-(dihydrolipoyl)lysine + [Fe-S] cluster scaffold protein + 2 Hydrogen sulfide + 4 Fe2+ + 2 L-Methionine + 2 5'-Deoxyadenosine + 2 Oxidized [2Fe-2S] ferredoxin (R12423, EC 2.8.1.8). Catalysed by lipoyl synthase: 106877879.
3. From the substrate of step 1: Octanoyl-[acp] => [Glycine cleavage system H]-N6-octanoyl-L-lysine. Reaction R12428 (106881713), as in step 1 of reaction sequence 3.
4. [Glycine cleavage system H]-N6-octanoyl-L-lysine => Dihydrolipoylprotein. Reaction R12424 (106877879), as in step 2 of reaction sequence 3.

## Further reactions
  Links Enzyme N6-(dihydrolipoyl)lysine + 2-Methylpropanoyl-CoA and [Dihydrolipoyllysine-residue (2-methylpropanoyl)transferase] S-(2-methylpropanoyl)dihydrolipoyllysine. 2-Methylpropanoyl-CoA + Enzyme N6-(dihydrolipoyl)lysine <=> CoA + [Dihydrolipoyllysine-residue (2-methylpropanoyl)transferase] S-(2-methylpropanoyl)dihydrolipoyllysine (R02662, EC 2.3.1.168). Catalysed by 2-oxoisovalerate dehydrogenase E2 component (dihydrolipoyl transacylase): 106880374.
  Links Enzyme N6-(dihydrolipoyl)lysine + (S)-2-Methylbutanoyl-CoA and [Dihydrolipoyllysine-residue (2-methylpropanoyl)transferase] S-(2-methylbutanoyl)dihydrolipoyllysine. (S)-2-Methylbutanoyl-CoA + Enzyme N6-(dihydrolipoyl)lysine <=> CoA + [Dihydrolipoyllysine-residue (2-methylpropanoyl)transferase] S-(2-methylbutanoyl)dihydrolipoyllysine (R03174, EC 2.3.1.168). Catalysed by 2-oxoisovalerate dehydrogenase E2 component (dihydrolipoyl transacylase): 106880374.
  Links Enzyme N6-(dihydrolipoyl)lysine + 3-Methylbutanoyl-CoA and [Dihydrolipoyllysine-residue (2-methylpropanoyl)transferase] S-(3-methylbutanoyl)dihydrolipoyllysine. 3-Methylbutanoyl-CoA + Enzyme N6-(dihydrolipoyl)lysine <=> CoA + [Dihydrolipoyllysine-residue (2-methylpropanoyl)transferase] S-(3-methylbutanoyl)dihydrolipoyllysine (R04097, EC 2.3.1.168). Catalysed by 2-oxoisovalerate dehydrogenase E2 component (dihydrolipoyl transacylase): 106880374.
  2-Oxoglutarate + Thiamin diphosphate => 3-Carboxy-1-hydroxypropyl-ThPP. 2-Oxoglutarate + Thiamin diphosphate <=> 3-Carboxy-1-hydroxypropyl-ThPP + CO2 (R00621, EC 1.2.4.2). Catalysed by 2-oxoglutarate dehydrogenase E1 component: 106874395.
  3-Carboxy-1-hydroxypropyl-ThPP + Enzyme N6-(lipoyl)lysine <=> [Dihydrolipoyllysine-residue succinyltransferase] S-succinyldihydrolipoyllysine + Thiamin diphosphate (R03316, EC 1.2.4.2). Catalysed by 2-oxoglutarate dehydrogenase E1 component: 106874395.
  Links Thiamin diphosphate + 3-Methyl-2-oxobutanoic acid and 2-Methyl-1-hydroxypropyl-ThPP. 3-Methyl-2-oxobutanoic acid + Thiamin diphosphate <=> 2-Methyl-1-hydroxypropyl-ThPP + CO2 (R07599, EC 1.2.4.4). Catalysed by 2-oxoisovalerate dehydrogenase E1 component subunit alpha: 106879837; 2-oxoisovalerate dehydrogenase E1 component subunit beta: 106875153.
  Links 2-Methyl-1-hydroxypropyl-ThPP + Enzyme N6-(lipoyl)lysine and Thiamin diphosphate + [Dihydrolipoyllysine-residue (2-methylpropanoyl)transferase] S-(2-methylpropanoyl)dihydrolipoyllysine. 2-Methyl-1-hydroxypropyl-ThPP + Enzyme N6-(lipoyl)lysine <=> [Dihydrolipoyllysine-residue (2-methylpropanoyl)transferase] S-(2-methylpropanoyl)dihydrolipoyllysine + Thiamin diphosphate (R07600, EC 1.2.4.4). Catalysed by 2-oxoisovalerate dehydrogenase E1 component subunit alpha: 106879837; 2-oxoisovalerate dehydrogenase E1 component subunit beta: 106875153.
  Links Thiamin diphosphate + 4-Methyl-2-oxopentanoate and 3-Methyl-1-hydroxybutyl-ThPP. 4-Methyl-2-oxopentanoate + Thiamin diphosphate <=> 3-Methyl-1-hydroxybutyl-ThPP + CO2 (R07601, EC 1.2.4.4). Catalysed by 2-oxoisovalerate dehydrogenase E1 component subunit alpha: 106879837; 2-oxoisovalerate dehydrogenase E1 component subunit beta: 106875153.
  Links 3-Methyl-1-hydroxybutyl-ThPP + Enzyme N6-(lipoyl)lysine and Thiamin diphosphate + [Dihydrolipoyllysine-residue (2-methylpropanoyl)transferase] S-(3-methylbutanoyl)dihydrolipoyllysine. 3-Methyl-1-hydroxybutyl-ThPP + Enzyme N6-(lipoyl)lysine <=> [Dihydrolipoyllysine-residue (2-methylpropanoyl)transferase] S-(3-methylbutanoyl)dihydrolipoyllysine + Thiamin diphosphate (R07602, EC 1.2.4.4). Catalysed by 2-oxoisovalerate dehydrogenase E1 component subunit alpha: 106879837; 2-oxoisovalerate dehydrogenase E1 component subunit beta: 106875153.
  Links Thiamin diphosphate + (S)-3-Methyl-2-oxopentanoic acid and 2-Methyl-1-hydroxybutyl-ThPP. (S)-3-Methyl-2-oxopentanoic acid + Thiamin diphosphate <=> 2-Methyl-1-hydroxybutyl-ThPP + CO2 (R07603, EC 1.2.4.4). Catalysed by 2-oxoisovalerate dehydrogenase E1 component subunit alpha: 106879837; 2-oxoisovalerate dehydrogenase E1 component subunit beta: 106875153.
  Links 2-Methyl-1-hydroxybutyl-ThPP + Enzyme N6-(lipoyl)lysine and Thiamin diphosphate + [Dihydrolipoyllysine-residue (2-methylpropanoyl)transferase] S-(2-methylbutanoyl)dihydrolipoyllysine. 2-Methyl-1-hydroxybutyl-ThPP + Enzyme N6-(lipoyl)lysine <=> [Dihydrolipoyllysine-residue (2-methylpropanoyl)transferase] S-(2-methylbutanoyl)dihydrolipoyllysine + Thiamin diphosphate (R07604, EC 1.2.4.4). Catalysed by 2-oxoisovalerate dehydrogenase E1 component subunit alpha: 106879837; 2-oxoisovalerate dehydrogenase E1 component subunit beta: 106875153.
  Thiamin diphosphate + 2-Oxoadipate => 4-Carboxy-1-hydroxybutyryl-ThPP. 2-Oxoadipate + Thiamin diphosphate <=> 4-Carboxy-1-hydroxybutyryl-ThPP + CO2 (R13166, EC 1.2.4.-). Catalysed by 2-oxoadipate dehydrogenase E1 component: 106874001.
  4-Carboxy-1-hydroxybutyryl-ThPP + Enzyme N6-(lipoyl)lysine <=> [Dihydrolipoyllysine-residue succinyltransferase] S-glutaryldihydrolipoyllysine + Thiamin diphosphate (R13167, EC 1.2.4.-). Catalysed by 2-oxoadipate dehydrogenase E1 component: 106874001.
  [Dihydrolipoyllysine-residue succinyltransferase] S-glutaryldihydrolipoyllysine => Enzyme N6-(dihydrolipoyl)lysine + Glutaryl-CoA. Glutaryl-CoA + Enzyme N6-(dihydrolipoyl)lysine <=> CoA + [Dihydrolipoyllysine-residue succinyltransferase] S-glutaryldihydrolipoyllysine (R02571, EC 2.3.1.61). Catalysed by 2-oxoglutarate dehydrogenase E2 component (dihydrolipoamide succinyltransferase): 106878908.
  [Dihydrolipoyllysine-residue succinyltransferase] S-succinyldihydrolipoyllysine => Succinyl-CoA + Enzyme N6-(dihydrolipoyl)lysine. Succinyl-CoA + Enzyme N6-(dihydrolipoyl)lysine <=> CoA + [Dihydrolipoyllysine-residue succinyltransferase] S-succinyldihydrolipoyllysine (R02570, EC 2.3.1.61). Catalysed by 2-oxoglutarate dehydrogenase E2 component (dihydrolipoamide succinyltransferase): 106878908.
  Lipoyl-AMP => Enzyme N6-(lipoyl)lysine. Lipoyl-AMP + Lipoyl-carrier protein E2 <=> Enzyme N6-(lipoyl)lysine + AMP (R12450). Catalysed by lipoyltransferase 1: 106883160.

Name of this pathway: Lipoic acid metabolism - Octopus bimaculoides (California two-spot octopus)
KEGG pathway obi00785
Class: Metabolism > Metabolism of cofactors and vitamins

## Modules complete in this genome
  Glycine cleavage system (M00621)
  Pyruvate oxidation, pyruvate => acetyl-CoA (M00307)
  Lipoic acid biosynthesis, eukaryotes, octanoyl-ACP => dihydrolipoyl-H (M00882)
  Lipoic acid biosynthesis, animals and bacteria, octanoyl-ACP => dihydrolipoyl-H => dihydrolipoyl-E2 (M00883)
